Nucleotide salvage pathway in Bacteroides caccae ERR2221107
Subsystem of AGORA2 Bacteroides caccae ERR2221107, a genome-scale metabolic model of Bacteroides caccae ERR2221107, version 2.01. It holds 4 reactions and 3 genes.

- Adenine + 5-Phospho-alpha-D-ribose 1-diphosphate → AMP + Diphosphate in the cytosol. Adenine Phosphoribosyltransferase (EC 2.4.2.7, 2.4.2.8), encoded by ERR2221107.contigs.RAST.CDS.714.
- Guanine + 5-Phospho-alpha-D-ribose 1-diphosphate → GMP + Diphosphate in the cytosol. Guanine Phosphoribosyltransferase (EC 2.4.2.22, 2.4.2.7, 2.4.2.8), encoded by ERR2221107.contigs.RAST.CDS.2305.
- Hypoxanthine + 5-Phospho-alpha-D-ribose 1-diphosphate → IMP + Diphosphate in the cytosol. Hypoxanthine Phosphoribosyltransferase (Hypoxanthine) (EC 2.4.2.8), encoded by ERR2221107.contigs.RAST.CDS.2305.
- 5-Phospho-alpha-D-ribose 1-diphosphate + uracil → Diphosphate + UMP in the cytosol. uracil phosphoribosyltransferase (EC 2.4.2.9), encoded by ERR2221107.contigs.RAST.CDS.283 and unknown gene.